Coenzyme F420 biosynthesis in candidate division MSBL1 archaeon SCGC-AAA382A13

Class: Cofactor biosynthesis. Proteins placed by automatic annotation (unreviewed entries).

Other members. Genes: AKJ50_00865 (A0A133VGC3)
